Organism: Mus musculus (translated from human by orthology)
Evidence: text mining, prediction, high-throughput screens or automatic expansion of pathway diagrams; not curated as such by hand

Text-mined or predicted regulation:
1. Transcription factors without a cited paper, each regulates transcription of [this gene product]: Ascl1, Bcl6, Bhlhe22, Bhlhe40, E2f6, Ebf1, Elf1, Erg, Fli1, Foxp2, Gabpa, Hmbox1, Hsf1, Irf9, Kdm5b, Klf1, Klf5, Klf9, Lyl1, Myb, Myc, Mycn, Nfe2, Prox1, Runx1, Snai2, Sox13, Spib, Tcf12, Terf2, Tfap4, Tp73, Yy1, Zbtb7a, Zc3h8, Zeb1, Znf263 [ReMap, DoRothEA confidence D]; Cebpa, Ctcf, Egr1, Esr1, Fos, Foxa1, Gata3, Mitf, Sox2, Spi1, Stat1 [PAZAR, DoRothEA confidence D]; Hnf4a, Tal1, Tfap2c [PAZAR, ReMap, DoRothEA confidence B]; Hnf4g [HOCOMOCO, JASPAR, ReMap, DoRothEA confidence C]; Maf, Tcf3 [ARACNe-GTEx, ReMap, DoRothEA confidence C]; Max, Nr2f1, Nr2f6, Tp63 [JASPAR, ReMap, DoRothEA confidence C]; Nr3c1 [ENCODE-proximal]; Pax5 [HOCOMOCO, ReMap, DoRothEA confidence C]

Target: Gramd4
Identifier: Q8CB44
Protein name: GRAM domain-containing protein 4